Organism: Kangiella koreensis DSM 16069. Proteins placed by automatic annotation (unreviewed entries).

Sub-pathway: adenosylcobalamin from cob(II)yrinate a,c-diamide
Step 2 of 7: corrinoid adenosyltransferase (EC 2.5.1.17). Genes: Kkor_1603 (C7RCM3)
  2 cob(II)yrinate a,c diamide + reduced [electron-transfer flavoprotein] + 2 ATP = 2 adenosylcob(III)yrinate a,c-diamide + 2 triphosphate + oxidized [electron-transfer flavoprotein] + 3 H(+) [RHEA:11528]
  2 cob(II)alamin + reduced [electron-transfer flavoprotein] + 2 ATP = 2 adenosylcob(III)alamin + 2 triphosphate + oxidized [electron-transfer flavoprotein] + 3 H(+) [RHEA:28671]

Sub-pathway: precorrin-2 from uroporphyrinogen III
Step 1 of 1: uroporphyrinogen-III C-methyltransferase (EC 2.1.1.107); precorrin-2 dehydrogenase (EC 1.3.1.76); sirohydrochlorin ferrochelatase (EC 4.99.1.4). Genes: cysG (Kkor_0729, C7RA30)
  uroporphyrinogen III + 2 S-adenosyl-L-methionine = precorrin-2 + 2 S-adenosyl-L-homocysteine + H(+) [RHEA:32459]
  precorrin-2 + NAD(+) = sirohydrochlorin + NADH + 2 H(+) [RHEA:15613]
  siroheme + 2 H(+) = sirohydrochlorin + Fe(2+) [RHEA:24360]

Pathway: adenosylcobalamin biosynthesis (cofactor biosynthesis) in Kangiella koreensis DSM 16069.
